7-cyano-7-deazaguanine biosynthesis in Pelagerythrobacter rhizovicinus

Class: Purine metabolism. Proteins placed by automatic annotation (unreviewed entries).

Member: 7-carboxy-7-deazaguanine synthase (EC 4.3.99.3). Genes: queE (ETX26_09285, A0A4Q2KN83)
  6-carboxy-5,6,7,8-tetrahydropterin + H(+) = 7-carboxy-7-carbaguanine + NH4(+) [RHEA:27974]
Member: 7-cyano-7-deazaguanine synthase (EC 6.3.4.20). Genes: queC (ETX26_13560, A0A4Q2KNR9)
  7-carboxy-7-carbaguanine + NH4(+) + 2 ATP = 7-cyano-7-carbaguanine + 2 AMP + 2 diphosphate + 2 H(+) [RHEA:27982]
